# Purine metabolism - Herbaspirillum frisingense
KEGG pathway hfr00230
Organism: Herbaspirillum frisingense (Prokaryotes > Bacteria > Betaproteobacteria > Herbaspirillum)
Projected from a reference pathway through KEGG orthologs, so not all of it need apply to this organism.
Class: Metabolism > Nucleotide metabolism

De novo purine biosynthesis, PRPP + glutamine => IMP (module M00048, complete in this genome)
1) 5-Phospho-alpha-D-ribose 1-diphosphate + L-Glutamine => 5-Phosphoribosylamine. 5-Phosphoribosylamine + Diphosphate + L-Glutamate <=> L-Glutamine + 5-Phospho-alpha-D-ribose 1-diphosphate + H2O (R01072, EC 2.4.2.14). Catalysed by amidophosphoribosyltransferase: purF (G5S34_18030).
2) 5-Phosphoribosylamine => 5'-Phosphoribosylglycinamide. ATP + 5-Phosphoribosylamine + Glycine <=> ADP + Orthophosphate + 5'-Phosphoribosylglycinamide (R04144, EC 6.3.4.13). Catalysed by phosphoribosylamine---glycine ligase: purD (G5S34_19265).
3) 5'-Phosphoribosylglycinamide => 5'-Phosphoribosyl-N-formylglycinamide. 10-Formyltetrahydrofolate + 5'-Phosphoribosylglycinamide <=> Tetrahydrofolate + 5'-Phosphoribosyl-N-formylglycinamide (R04325, EC 2.1.2.2). Catalysed by phosphoribosylglycinamide formyltransferase 1: G5S34_06015. Alternatively: Formate + ATP + 5'-Phosphoribosylglycinamide <=> ADP + Orthophosphate + 5'-Phosphoribosyl-N-formylglycinamide (R06974, EC 6.3.1.21). Catalysed by phosphoribosylglycinamide formyltransferase 2: purT (G5S34_12100).
4) 5'-Phosphoribosyl-N-formylglycinamide => 2-(Formamido)-N1-(5'-phosphoribosyl)acetamidine. ATP + 5'-Phosphoribosyl-N-formylglycinamide + L-Glutamine + H2O <=> ADP + Orthophosphate + 2-(Formamido)-N1-(5'-phosphoribosyl)acetamidine + L-Glutamate (R04463, EC 6.3.5.3). Catalysed by phosphoribosylformylglycinamidine synthase: purL (G5S34_12215).
5) 2-(Formamido)-N1-(5'-phosphoribosyl)acetamidine => Aminoimidazole ribotide. ATP + 2-(Formamido)-N1-(5'-phosphoribosyl)acetamidine <=> ADP + Orthophosphate + Aminoimidazole ribotide (R04208, EC 6.3.3.1). Catalysed by phosphoribosylformylglycinamidine cyclo-ligase: purM (G5S34_03390).
6) Aminoimidazole ribotide => 5-Carboxyamino-1-(5-phospho-D-ribosyl)imidazole. ATP + Aminoimidazole ribotide + HCO3- <=> ADP + Orthophosphate + 5-Carboxyamino-1-(5-phospho-D-ribosyl)imidazole (R07404, EC 6.3.4.18). Catalysed by 5-(carboxyamino)imidazole ribonucleotide synthase: G5S34_03595.
7) 5-Carboxyamino-1-(5-phospho-D-ribosyl)imidazole <=> 1-(5-Phospho-D-ribosyl)-5-amino-4-imidazolecarboxylate (R07405, EC 5.4.99.18). Catalysed by 5-(carboxyamino)imidazole ribonucleotide mutase: purE (G5S34_03590).
8) 1-(5-Phospho-D-ribosyl)-5-amino-4-imidazolecarboxylate <=> 1-(5'-Phosphoribosyl)-5-amino-4-(N-succinocarboxamide)-imidazole. ATP + 1-(5-Phospho-D-ribosyl)-5-amino-4-imidazolecarboxylate + L-Aspartate <=> ADP + Orthophosphate + 1-(5'-Phosphoribosyl)-5-amino-4-(N-succinocarboxamide)-imidazole (R04591, EC 6.3.2.6). Catalysed by phosphoribosylaminoimidazole-succinocarboxamide synthase: G5S34_03585.
9) 1-(5'-Phosphoribosyl)-5-amino-4-(N-succinocarboxamide)-imidazole <=> 1-(5'-Phosphoribosyl)-5-amino-4-imidazolecarboxamide. 1-(5'-Phosphoribosyl)-5-amino-4-(N-succinocarboxamide)-imidazole <=> Fumarate + 1-(5'-Phosphoribosyl)-5-amino-4-imidazolecarboxamide (R04559, EC 4.3.2.2). Catalysed by adenylosuccinate lyase: purB (G5S34_03645).
10) 1-(5'-Phosphoribosyl)-5-amino-4-imidazolecarboxamide => 1-(5'-Phosphoribosyl)-5-formamido-4-imidazolecarboxamide. 10-Formyltetrahydrofolate + 1-(5'-Phosphoribosyl)-5-amino-4-imidazolecarboxamide <=> Tetrahydrofolate + 1-(5'-Phosphoribosyl)-5-formamido-4-imidazolecarboxamide (R04560, EC 2.1.2.3). Catalysed by phosphoribosylaminoimidazolecarboxamide formyltransferase / IMP cyclohydrolase: purH (G5S34_01965).
11) 1-(5'-Phosphoribosyl)-5-formamido-4-imidazolecarboxamide <=> IMP. IMP + H2O <=> 1-(5'-Phosphoribosyl)-5-formamido-4-imidazolecarboxamide (R01127, EC 3.5.4.10). Catalysed by phosphoribosylaminoimidazolecarboxamide formyltransferase / IMP cyclohydrolase: purH.

Adenine ribonucleotide degradation, AMP => Urate (module M00958, complete in this genome)
1) AMP => IMP. Reaction R00181. No gene is listed for this step.
2) IMP => Inosine. IMP + H2O <=> Inosine + Orthophosphate (R01126, EC 3.1.3.5). Catalysed by 5'-nucleotidase: G5S34_22650; 5'/3'-nucleotidase: surE (G5S34_15840).
3) From the substrate of step 1: AMP => Adenosine. AMP + H2O <=> Adenosine + Orthophosphate (R00183, EC 3.1.3.5). Catalysed by 5'-nucleotidase: G5S34_22650; 5'/3'-nucleotidase: surE.
4) Adenosine => Inosine. Adenosine + H2O <=> Inosine + Ammonia (R01560, EC 3.5.4.4). Catalysed by purine-nucleoside/S-methyl-5'-thioadenosine phosphorylase / adenosine deaminase: pgeF (G5S34_16050).
5) Inosine <=> Hypoxanthine. Inosine + Orthophosphate <=> Hypoxanthine + alpha-D-Ribose 1-phosphate (R01863, EC 2.4.2.1). Catalysed by purine-nucleoside/S-methyl-5'-thioadenosine phosphorylase / adenosine deaminase: pgeF; purine/pyrimidine-nucleoside phosphorylase: G5S34_07460.
6) Hypoxanthine => Xanthine. Hypoxanthine + NAD+ + H2O <=> Xanthine + NADH + H+ (R01768, EC 1.17.1.4). Catalysed by xanthine dehydrogenase small subunit: xdhA (G5S34_17895); xanthine dehydrogenase large subunit: xdhB (G5S34_17900).
7) Xanthine => Urate. Xanthine + NAD+ + H2O <=> Urate + NADH + H+ (R02103, EC 1.17.1.4). Catalysed by xanthine dehydrogenase small subunit: xdhA; xanthine dehydrogenase large subunit: xdhB.

Guanine ribonucleotide biosynthesis, IMP => GDP,GTP (module M00050, complete in this genome)
1) IMP => Xanthosine 5'-phosphate. IMP + NAD+ + H2O <=> Xanthosine 5'-phosphate + NADH + H+ (R01130, EC 1.1.1.205). Catalysed by IMP dehydrogenase: guaB (G5S34_12010).
2) Xanthosine 5'-phosphate => GMP. ATP + Xanthosine 5'-phosphate + Ammonia <=> AMP + Diphosphate + GMP (R01230, EC 6.3.5.2). Catalysed by GMP synthase (glutamine-hydrolysing): guaA (G5S34_12015), G5S34_12165. Alternatively: ATP + Xanthosine 5'-phosphate + L-Glutamine + H2O <=> AMP + Diphosphate + GMP + L-Glutamate (R01231, EC 6.3.5.2). Catalysed by GMP synthase (glutamine-hydrolysing): guaA, G5S34_12165.
3) GMP <=> GDP. ATP + GMP <=> ADP + GDP (R00332, EC 2.7.4.8). Catalysed by guanylate kinase: gmk (G5S34_11630).
4) GDP <=> GTP. ATP + GDP <=> ADP + GTP (R00330, EC 2.7.4.6). Catalysed by nucleoside-diphosphate kinase: ndk (G5S34_15810).

Adenine ribonucleotide biosynthesis, IMP => ADP,ATP (module M00049, complete in this genome)
1) IMP => N6-(1,2-Dicarboxyethyl)-AMP. GTP + IMP + L-Aspartate <=> GDP + Orthophosphate + N6-(1,2-Dicarboxyethyl)-AMP (R01135, EC 6.3.4.4). Catalysed by adenylosuccinate synthase: G5S34_15745.
2) N6-(1,2-Dicarboxyethyl)-AMP => AMP. N6-(1,2-Dicarboxyethyl)-AMP <=> Fumarate + AMP (R01083, EC 4.3.2.2). Catalysed by adenylosuccinate lyase: purB.
3) AMP <=> ADP. ATP + AMP <=> 2 ADP (R00127, EC 2.7.4.3). Catalysed by adenylate kinase: adk (G5S34_05985).
4) ADP <=> ATP. ATP + NDP <=> ADP + Nucleoside triphosphate (R00331, EC 2.7.4.6). Catalysed by nucleoside-diphosphate kinase: ndk.

Deoxyribonucleotide biosynthesis, ADP/GDP/CDP/UDP => dATP/dGTP/dCTP/dUTP (module M00053, complete in this genome)
1) ADP => dADP. dADP + Thioredoxin disulfide + H2O <=> Thioredoxin + ADP (R02017, EC 1.17.4.1). Catalysed by ribonucleoside-diphosphate reductase alpha chain: G5S34_01815; ribonucleoside-diphosphate reductase beta chain: G5S34_01820.
2) dADP <=> dATP. ATP + dADP <=> ADP + dATP (R01137, EC 2.7.4.6). Catalysed by nucleoside-diphosphate kinase: ndk.
3) New starting compound: GDP => dGDP. dGDP + Thioredoxin disulfide + H2O <=> GDP + Thioredoxin (R02019, EC 1.17.4.1). Catalysed by ribonucleoside-diphosphate reductase alpha chain: G5S34_01815; ribonucleoside-diphosphate reductase beta chain: G5S34_01820.
4) dGDP <=> dGTP. ATP + dGDP <=> ADP + dGTP (R01857, EC 2.7.4.6). Catalysed by nucleoside-diphosphate kinase: ndk.
5) New starting compound: CDP => dCDP. dCDP + Thioredoxin disulfide + H2O <=> Thioredoxin + CDP (R02024, EC 1.17.4.1). Catalysed by ribonucleoside-diphosphate reductase alpha chain: G5S34_01815; ribonucleoside-diphosphate reductase beta chain: G5S34_01820.
6) dCDP => dCTP. ATP + dCDP <=> ADP + dCTP (R02326, EC 2.7.4.6). Catalysed by nucleoside-diphosphate kinase: ndk.
7) New starting compound: UDP => dUDP. dUDP + Thioredoxin disulfide + H2O <=> Thioredoxin + UDP (R02018, EC 1.17.4.1). Catalysed by ribonucleoside-diphosphate reductase alpha chain: G5S34_01815; ribonucleoside-diphosphate reductase beta chain: G5S34_01820.
8) dUDP => dUTP. ATP + dUDP <=> ADP + dUTP (R02331, EC 2.7.4.6). Catalysed by nucleoside-diphosphate kinase: ndk.

Guanine ribonucleotide degradation, GMP => Urate (module M00959, complete in this genome)
1) GMP => Guanosine. GMP + H2O <=> Guanosine + Orthophosphate (R01227, EC 3.1.3.5). Catalysed by 5'-nucleotidase: G5S34_22650; 5'/3'-nucleotidase: surE.
2) Guanosine <=> Guanine. Guanosine + Orthophosphate <=> Guanine + alpha-D-Ribose 1-phosphate (R02147, EC 2.4.2.1). Catalysed by purine-nucleoside/S-methyl-5'-thioadenosine phosphorylase / adenosine deaminase: pgeF; purine/pyrimidine-nucleoside phosphorylase: G5S34_07460.
3) Guanine => Xanthine. Guanine + H2O <=> Xanthine + Ammonia (R01676, EC 3.5.4.3). Catalysed by guanine deaminase: guaD (G5S34_17910).
4) Xanthine => Urate. Reaction R02103 (xdhA, xdhB), as in step 7 of module M00958.

Purine degradation, xanthine => urea (module M00546, partly present)
1) Xanthine => Urate. Reaction R02103 (xdhA, xdhB), as in step 7 of module M00958.
2) Urate => 5-Hydroxyisourate. Urate + NADH + H+ + Oxygen <=> 5-Hydroxyisourate + NAD+ + H2O (R09514, EC 1.14.13.113). Catalysed by FAD-dependent urate hydroxylase: G5S34_08810.
3) 5-Hydroxyisourate => 5-Hydroxy-2-oxo-4-ureido-2,5-dihydro-1H-imidazole-5-carboxylate. 5-Hydroxyisourate + H2O <=> 5-Hydroxy-2-oxo-4-ureido-2,5-dihydro-1H-imidazole-5-carboxylate (R06601, EC 3.5.2.17). Catalysed by 5-hydroxyisourate hydrolase: uraH (G5S34_17800).
4) 5-Hydroxy-2-oxo-4-ureido-2,5-dihydro-1H-imidazole-5-carboxylate => (S)-Allantoin. Reaction R06604. No gene is listed for this step.
5) (S)-Allantoin <=> Allantoate. (S)-Allantoin + H2O <=> Allantoate (R02425, EC 3.5.2.5). Catalysed by allantoinase: puuE (G5S34_22735).
6) Allantoate <=> Urea. Reaction R02422. No gene is listed for this step.

Further reactions
* D-Ribose 5-phosphate => 5-Phospho-alpha-D-ribose 1-diphosphate. ATP + D-Ribose 5-phosphate <=> AMP + 5-Phospho-alpha-D-ribose 1-diphosphate (R01049, EC 2.7.6.1). Catalysed by ribose-phosphate pyrophosphokinase: G5S34_21365.
* AMP => Adenine. AMP + H2O <=> Adenine + D-Ribose 5-phosphate (R00182, EC 3.2.2.4). Catalysed by AMP nucleosidase: G5S34_21420.
* Adenine => Hypoxanthine. Adenine + H2O <=> Hypoxanthine + Ammonia (R01244, EC 3.5.4.2). Catalysed by adenine deaminase: G5S34_22715.
* dAMP <=> dADP. ATP + dAMP <=> ADP + dADP (R01547, EC 2.7.4.3). Catalysed by adenylate kinase: adk.
* dAMP <=> Deoxyadenosine. dAMP + H2O <=> Deoxyadenosine + Orthophosphate (R02088, EC 3.1.3.5). Catalysed by 5'-nucleotidase: G5S34_22650; 5'/3'-nucleotidase: surE.
* Adenosine <=> AMP. ATP + Adenosine <=> ADP + AMP (R00185, EC 2.7.1.20). Catalysed by adenosine kinase: G5S34_01840.
* Adenosine <=> Adenine. Adenosine + Orthophosphate <=> Adenine + alpha-D-Ribose 1-phosphate (R01561, EC 2.4.2.1). Catalysed by purine-nucleoside/S-methyl-5'-thioadenosine phosphorylase / adenosine deaminase: pgeF; purine/pyrimidine-nucleoside phosphorylase: G5S34_07460.
* Xanthosine 5'-phosphate => Xanthosine. Xanthosine 5'-phosphate + H2O <=> Xanthosine + Orthophosphate (R02719, EC 3.1.3.5). Catalysed by 5'-nucleotidase: G5S34_22650; 5'/3'-nucleotidase: surE.
* Xanthosine <=> Xanthine. Xanthosine + Orthophosphate <=> Xanthine + alpha-D-Ribose 1-phosphate (R02297, EC 2.4.2.1). Catalysed by purine/pyrimidine-nucleoside phosphorylase: G5S34_07460.
* (S)-Allantoin <=> (R)(-)-Allantoin (R03925, EC 5.1.99.3). Catalysed by allantoin racemase: G5S34_22730.
* (S)-Ureidoglycolate <=> Urea + Glyoxylate. (S)-Ureidoglycolate <=> Glyoxylate + Urea (R00776, EC 4.3.2.3). Catalysed by ureidoglycolate lyase: G5S34_24650; ureidoglycolate lyase: G5S34_06480.
* Urea => HCO3- + Ammonia. Urea + 2 H2O <=> HCO3- + 2 Ammonia (R13420, EC 3.5.1.5). Catalysed by urease subunit alpha: ureC (G5S34_24750); urease subunit beta: G5S34_24745; urease subunit gamma: G5S34_24740.
* Oxamate => Oxalate + Ammonia. Oxamate + H2O <=> Oxalate + Ammonia (R11617, EC 3.5.1.126). Catalysed by oxamate amidohydrolase: G5S34_20615.
* P1,P4-Bis(5'-adenosyl)tetraphosphate => ADP. P1,P4-Bis(5'-adenosyl)tetraphosphate + H2O <=> 2 ADP (R00125, EC 3.6.1.41). Catalysed by bis(5'-nucleosyl)-tetraphosphatase (symmetrical): G5S34_02265.
* ATP => 3',5'-Cyclic AMP. ATP <=> 3',5'-Cyclic AMP + Diphosphate (R00089, EC 4.6.1.1). Catalysed by adenylate cyclase: G5S34_01380.
* 3',5'-Cyclic AMP => AMP. 3',5'-Cyclic AMP + H2O <=> AMP (R00191, EC 3.1.4.53). Catalysed by 3',5'-cyclic-AMP phosphodiesterase: G5S34_03235.
* dGTP => dGMP. dGTP + H2O <=> dGMP + Diphosphate (R01855, EC 3.6.1.-). Catalysed by XTP/dITP diphosphohydrolase: rdgB (G5S34_11650).
* dGMP <=> Deoxyguanosine. dGMP + H2O <=> Deoxyguanosine + Orthophosphate (R01968, EC 3.1.3.5). Catalysed by 5'-nucleotidase: G5S34_22650; 5'/3'-nucleotidase: surE.
* dGMP <=> dGDP. ATP + dGMP <=> ADP + dGDP (R02090, EC 2.7.4.8). Catalysed by guanylate kinase: gmk.
* N6-Succino-2-amino-2'-deoxyadenylate => dZMP. N6-Succino-2-amino-2'-deoxyadenylate <=> dZMP + Fumarate (R12851, EC 4.3.2.2). Catalysed by adenylosuccinate lyase: purB.
* dZMP => dZDP. dZMP + ATP <=> dZDP + ADP (R12852, EC 2.7.4.8). Catalysed by guanylate kinase: gmk.
* dZDP => dZTP. dZDP + ATP <=> dZTP + ADP (R12853, EC 2.7.4.6). Catalysed by nucleoside-diphosphate kinase: ndk.
* dGTP => Deoxyguanosine. dGTP + H2O <=> Deoxyguanosine + Triphosphate (R01856, EC 3.1.5.1). Catalysed by dGTPase: G5S34_22430.
* GTP => Guanosine 3'-diphosphate 5'-triphosphate. ATP + GTP <=> AMP + Guanosine 3'-diphosphate 5'-triphosphate (R00429, EC 2.7.6.5). Catalysed by GTP pyrophosphokinase: G5S34_10835; GTP diphosphokinase / guanosine-3',5'-bis(diphosphate) 3'-diphosphatase: G5S34_11620.
* Guanosine 3'-diphosphate 5'-triphosphate <=> Guanosine 3',5'-bis(diphosphate). Guanosine 3'-diphosphate 5'-triphosphate + H2O <=> Guanosine 3',5'-bis(diphosphate) + Orthophosphate (R03409, EC 3.6.1.11, 3.6.1.40). Catalysed by exopolyphosphatase / guanosine-5'-triphosphate,3'-diphosphate pyrophosphatase: G5S34_10420.
* Guanosine 3',5'-bis(diphosphate) <=> GDP. Guanosine 3',5'-bis(diphosphate) + H2O <=> GDP + Diphosphate (R00336, EC 3.1.7.2). Catalysed by GTP diphosphokinase / guanosine-3',5'-bis(diphosphate) 3'-diphosphatase: G5S34_11620.
* GTP => 3',5'-Cyclic GMP. GTP <=> 3',5'-Cyclic GMP + Diphosphate (R00434, EC 4.6.1.1). Catalysed by adenylate cyclase: G5S34_01380.
* IDP <=> ITP. ATP + IDP <=> ADP + ITP (R00722, EC 2.7.4.6). Catalysed by nucleoside-diphosphate kinase: ndk.
* ITP => IMP. ITP + H2O <=> IMP + Diphosphate (R00720, EC 3.6.1.66). Catalysed by XTP/dITP diphosphohydrolase: rdgB.
* ADP-ribose => D-Ribose 5-phosphate. ADP-ribose + H2O <=> AMP + D-Ribose 5-phosphate (R01054, EC 3.6.1.13, 3.6.1.-). Catalysed by ADP-ribose diphosphatase: G5S34_09830.
* alpha-D-Ribose 1-phosphate <=> D-Ribose 5-phosphate (R01057, EC 5.4.2.2). Catalysed by phosphoglucomutase: G5S34_14175; phosphomannomutase / phosphoglucomutase: G5S34_02365.
* XTP => Xanthosine 5'-phosphate. XTP + H2O <=> Xanthosine 5'-phosphate + Diphosphate (R02720, EC 3.6.1.66). Catalysed by XTP/dITP diphosphohydrolase: rdgB.
* dIDP <=> dITP. ATP + dIDP <=> ADP + dITP (R03530, EC 2.7.4.6). Catalysed by nucleoside-diphosphate kinase: ndk.
* dITP => 2'-Deoxyinosine 5'-phosphate. dITP + H2O <=> 2'-Deoxyinosine 5'-phosphate + Diphosphate (R03531, EC 3.6.1.66). Catalysed by XTP/dITP diphosphohydrolase: rdgB.
* 3'-AMP => Adenosine. 3'-AMP + H2O <=> Adenosine + Orthophosphate (R01562, EC 3.1.3.6). Catalysed by 5'/3'-nucleotidase: surE.
* Guanosine 3'-phosphate => Guanosine. Guanosine 3'-phosphate + H2O <=> Guanosine + Orthophosphate (R02148, EC 3.1.3.6). Catalysed by 5'/3'-nucleotidase: surE.
* Sulfate => Adenylyl sulfate. ATP + Sulfate <=> Diphosphate + Adenylyl sulfate (R00529, EC 2.7.7.4). Catalysed by sulfate adenylyltransferase subunit 1: G5S34_16625; sulfate adenylyltransferase subunit 2: cysD (G5S34_16620).

Modules complete in this genome
* De novo purine biosynthesis, PRPP + glutamine => IMP (M00048)
* Adenine ribonucleotide biosynthesis, IMP => ADP,ATP (M00049)
* Guanine ribonucleotide biosynthesis, IMP => GDP,GTP (M00050)
* Deoxyribonucleotide biosynthesis, ADP/GDP/CDP/UDP => dATP/dGTP/dCTP/dUTP (M00053)
* PRPP biosynthesis, ribose-5P => PRPP (M00005)
* Guanine ribonucleotide degradation, GMP => Urate (M00959)
* Adenine ribonucleotide degradation, AMP => Urate (M00958)
